Organism: Zea mays
Source: MapMan bin assignment (PLAZA 5.0)

Genes assigned to this bin (1):
- LOC103625953 (phosphatidylinositol 4-kinase alpha 1)

MapMan bin: Multi-process regulation > phosphatidylinositol and inositol phosphate system > biosynthesis > phosphatidylinositol kinase activities > phosphatidylinositol 4-kinase activities > phosphatidylinositol 4-kinase (PI4K-alpha)
Identifier: 27.5.1.4.2.1
Parent bin: Multi-process regulation > phosphatidylinositol and inositol phosphate system > biosynthesis > phosphatidylinositol kinase activities > phosphatidylinositol 4-kinase activities
